Pyridoxine 5'-phosphate biosynthesis in Camelus dromedarius

Class: Cofactor biosynthesis. Proteins placed by automatic annotation (unreviewed entries).

Sub-pathway: pyridoxine 5'-phosphate from D-erythrose 4-phosphate
Step 3 of 5: phosphoserine transaminase (EC 2.6.1.52). Genes: Cadr_000015804 (A0A5N4EBJ3)
  O-phospho-L-serine + 2-oxoglutarate = 3-phosphooxypyruvate + L-glutamate [RHEA:14329]
